7,8-dihydroneopterin triphosphate biosynthesis in Nocardioides gansuensis

Class: Cofactor biosynthesis. Proteins placed by automatic annotation (unreviewed entries).

Sub-pathway: 7,8-dihydroneopterin triphosphate from GTP
Step 1 of 1: GTP cyclohydrolase I (EC 3.5.4.16). Genes: folE (DDE18_18520, A0A2T8F6Y3), folE (DDE18_13445, A0A2T8FA39)
  GTP + H2O = 7,8-dihydroneopterin 3'-triphosphate + formate + H(+) [RHEA:17473]
